# Homologous recombination - Fructilactobacillus fructivorans
KEGG pathway lfv03440
Organism: Fructilactobacillus fructivorans (Prokaryotes > Bacteria > Bacilli > Fructilactobacillus)
The steps and any description are KEGG's general ones. This genome's genes are matched to them by orthology.
Class: Genetic Information Processing > Replication and repair

[Genes]
- recJ (LF543_03990): single-stranded-DNA-specific exonuclease RecJ [K07462; EC 3.1.-.-]
- ssb (LF543_00045): single-stranded DNA-binding protein [K03111]
- ssb (LF543_02525): single-stranded DNA-binding protein [K03111]
- recF (LF543_00020): DNA replication/repair protein RecF [K03629]
- recO (LF543_03595): DNA repair protein RecO [K03584]
- recR (LF543_05375): recombination protein RecR [K06187]
- recA (LF543_06575): recombinase RecA [K03553]
- polA (LF543_02810): DNA polymerase I [K02335; EC 2.7.7.7]
- ruvA (LF543_04650): Holliday junction branch migration protein RuvA [K03550]
- ruvB (LF543_04645): Holliday junction branch migration DNA helicase RuvB [K03551; EC 5.6.2.4]
- recG (LF543_03140): ATP-dependent DNA helicase RecG [K03655; EC 5.6.2.4]
- LF543_04155: ATP-dependent RecD-like DNA helicase [K03581; EC 3.1.11.5]
- dnaE (LF543_03550): DNA polymerase III subunit alpha [K02337; EC 2.7.7.7]
- LF543_03815: PolC-type DNA polymerase III [K03763; EC 2.7.7.7]
- dnaN (LF543_00010): DNA polymerase III subunit beta [K02338; EC 2.7.7.7]
- dnaX (LF543_05385): DNA polymerase III subunit gamma/tau [K02343; EC 2.7.7.7]
- holA (LF543_04060): DNA polymerase III subunit delta [K02340; EC 2.7.7.7]
- holB (LF543_05355): DNA polymerase III subunit delta' [K02341; EC 2.7.7.7]
- LF543_05090: exonuclease [K02342; EC 2.7.7.7]
- priA (LF543_03095): primosomal protein N' [K04066; EC 5.6.2.4]
